(3E)-4,8-dimethylnona-1,3,7-triene biosynthesis I

Organism: Amborella trichopoda
Source: AmborellaCyc enzyme list, placed on PMN pathways by enzyme name (computationally predicted pathway/genome database)

Identifier: PWY-5434
Synonyms: nerolidol biosynthesis; 4,8-dimethyl-1,3(E),7-nonatriene biosynthesis; DMNT biosynthesis
Pathway class: (3E)-4,8-dimethylnona-1,3,7-triene biosynthesis
Linked pathways: (2E,6E)-farnesyl diphosphate -> trans, trans-farnesyl diphosphate biosynthesis
Evidence in the reference record: experimental
References: PMID 12481088, 10805454, 16580034, 10482672, 11607499, 15796607

Summary (from the reference record of this pathway):
General Background The two acyclic homoterpenes (3E)-4,8-dimethylnona-1,3,7-triene (DMNT) and 4,8,12-trimethyl-1,3,7,11-tridecatetraene (TMTT) are widespread constituents of flower fragrances. These homoterpenes are released from the foliage of many plant species following herbivore damage. These compounds are part of the arsenal used in plant tritrophic 'indirect defense', which uses the volatile compounds to attract predators of the herbivores and help them locate their prey so that they do less damage to the host plants [PMID 10517823, 16723271]. It has been suggested that DMNT might be stored as a β-glucoside of its sesquiterpenoid precursor (3S,6E)-nerolidol and is cleaved by a β-glucosidase contained in the regurgitant of the feeding insect. DMNT would then be generated by an oxidative degradation as exemplified in this pathway. Synthesis of sesquiterpenes occurs in the cytosol, however, several studies have shown that the isoprene units of DMNT originate both from the cytosolic mevalonate pathway I and the plastidic methylerythritol phosphate pathway [PMID 15796607, 16580034]. About This Pathway The FPP isoprenoid precursor to this pathway is first acted on by a terpene synthase to form nerolidol. Two different enantiomers may be formed. Different plant species have been observed to contain one or both of these enantiomers (see refs in ) and plant enzymes that produce both the R-enantiomer [PMID 12481088] and the S-enantiomer [PMID 10805454, 10482672] have been experimentally identified. The next step in the pathway is an oxidative degradation. This was long hypothesized to occur through the activity of a cytochrome p450 monooxygenase, but experimental proof was lacking until an Arabidopsis p450 enzyme, CYP82G1, was discovered that can catalyze the formation of DMNT from (3S,6E)-nerolidol when expressed in yeast [PMID 21088219]. CYP82G1 is unlikely to perform this function in planta because Arabidopsis thaliana col does not appear to have a nerolidol synthase. However, several potential orthologs of this enzyme in DMNT-producing species may be good candidates to test for DMNT synthase activty. For example, poplar produces DMNT [PMID 14756770] and has a member of the CYP82 family of enzymes, CYP82L2 with 53% amino acid identity to CYP82G1[PMID 21088219]. Although CYP82G1 acted on the (3S,6E)-nerolidol and a number of other plant species, such as Phaseolus lunatus (lima bean), exclusively act on the S-enantiomer, a broad survey of plants revealed that there are examples of species where both enantiomers can be used. And a direct test revealed that the R-enantiomer can be taken up and used by maize to produce DMNT [PMID 12481088]. Although there is now firm evidence that a cytochrome p450 enzyme can catalyze the formation of DMNT the exact mechanism of enzyme action is still being investigated. For instance, it is possible that CYP82G1 may promote the direct transformation of (3S,6E)-nerolidol to DMNT with the concomittant release of but-1-en-3-one as depicted in this pathway diagram. However, this reaction is labeled a "hypothetical" because this has not been experimentally verified. Interestingly, the formation of but-1-en-3-one has not been detected in reactions using an analogous compound TMTT when CYP82G1 is expressed in yeast (see TMTT biosynthesis)[PMID 21088219]. The authors state that but-1-en-3-one may not be detected because of its high chemical reactivity. However, it is also possible that a two-step conversion may occur that includes the formation of intermediate C-13 compound (E)-geranylacetone. This compound has been detected to exist in numerous plant species such as apple and Eucalyptus falcata [PMID 20860027, 20658674]. Several researchers have examined this (3S,6E)-nerolidol to DMNT chemical conversion in different plants ( and see refs in [PMID 21088219]), but further work will be required to clarify the exact manner in which the final step of this pathway is executed.

Steps:
1. (2E,6E)-farnesyl diphosphate + H2O => (3S,6E)-nerolidol + diphosphate (EC 4.2.3.48; RXN-8616)
   enzyme: (3S)-nerolidol synthase, encoded by V1.0_SCAFFOLD00043.44, V1.0_SCAFFOLD00043.45, V1.0_SCAFFOLD00043.49, V1.0_SCAFFOLD00043.50
2. H+ + (3S,6E)-nerolidol + NADPH + dioxygen => (3E)-4,8-dimethylnona-1,3,7-triene + but-1-en-3-one + NADP+ + 2 H2O (EC 1.14.13; RXN-11911)
   enzyme: DMNT synthase, encoded by V1.0_SCAFFOLD00029.251
3. (2E,6E)-farnesyl diphosphate + H2O => (3R,6E)-nerolidol + diphosphate (EC 4.2.3.49; RXN-11575)
   no enzyme is linked to this step in the database
4. H+ + (3R,6E)-nerolidol + NADPH + dioxygen => (3E)-4,8-dimethylnona-1,3,7-triene + but-1-en-3-one + NADP+ + 2 H2O (EC 1.14.13; RXN-8619)
   no enzyme is linked to this step in the database

Genes (5): V1.0_SCAFFOLD00043.44, V1.0_SCAFFOLD00043.45, V1.0_SCAFFOLD00043.49, V1.0_SCAFFOLD00043.50, V1.0_SCAFFOLD00029.251
